Threonine biosynthesis in Rhodococcus jostii RHA1

Genome GCF_000014565.1 (Actinomycetota); 3 of 3 orthologous groups present.

- ThrB, Homoserine kinase (COG0083; EC 2.7.1.39): RHA1_RS07215 (WP_029539442.1, 314 aa)
- SrkA, Homoserine kinase (COG2334; EC 2.7.1.39): RHA1_RS31110 (WP_011598286.1, 284 aa), RHA1_RS42620 (WP_011600236.1, 354 aa)
- ThrC, Threonine synthase (COG0498; EC 4.2.3.1): RHA1_RS07220 (WP_011594478.1, 360 aa)
